Urate degradation in Neodrepanis coruscans

Class: Purine metabolism. Proteins placed by automatic annotation (unreviewed entries).

Sub-pathway: (S)-allantoin from urate
Step 1 of 3: factor independent urate hydroxylase (EC 1.7.3.3). Genes: Uox (NEOCOR_R06037, A0A7L2RB45)
  urate + O2 + H2O = 5-hydroxyisourate + H2O2 [RHEA:21368]
